A KEGG organism pathway
Organism: Epinephelus lanceolatus (giant grouper) (Eukaryotes > Animals > Fishes > other Teleostei)
The steps and any description are KEGG's general ones. This genome's genes are matched to them by orthology.

Genes
- 117265398: C-C chemokine receptor type 1-like [K04180]
- 117249806: C-X-C chemokine receptor type 4-like [K04189]
- 117271758: C-X-C chemokine receptor type 4-like [K04189]
- cd4-1 (117265662): CD4-1 molecule [K06454]

The pathway described above: Virion - Human immunodeficiency virus - Epinephelus lanceolatus (giant grouper)
KEGG pathway ely03260
Class: Genetic Information Processing > Information processing in viruses
